Coenzyme metabolism > iron-sulfur cluster assembly machinery > mitochondrial ISC system > transfer phase
Solanum tuberosum, MapMan bin assignment (Mercator4 v7, UniTato)

Identifier: 7.12.2.2
Parent bin: Coenzyme metabolism > iron-sulfur cluster assembly machinery > mitochondrial ISC system
Child terms with annotated genes: Coenzyme metabolism > iron-sulfur cluster assembly machinery > mitochondrial ISC system > transfer phase > IscA1-IscA2 scaffold heterodimer (4); Coenzyme metabolism > iron-sulfur cluster assembly machinery > mitochondrial ISC system > transfer phase > scaffold protein *(NFU4/5) (1); Coenzyme metabolism > iron-sulfur cluster assembly machinery > mitochondrial ISC system > transfer phase > assembly factor *(INDL) (1); Coenzyme metabolism > iron-sulfur cluster assembly machinery > mitochondrial ISC system > transfer phase > assembly factor *(IBA57-1) (1); 7 > 12 > 2 > 2 > 5 (2); Coenzyme metabolism > iron-sulfur cluster assembly machinery > mitochondrial ISC system > transfer phase > chaperone *(HSCB) (1)

Coenzyme metabolism > iron-sulfur cluster assembly machinery > mitochondrial ISC system > transfer phase > IscA1-IscA2 scaffold heterodimer (4):
- LOC102603820 (iron-sulfur assembly protein IscA-like 2, mitochondrial)
- Soltu.DM.09G003660
- Soltu.DM.11G006480
- Sotub01g038240

Coenzyme metabolism > iron-sulfur cluster assembly machinery > mitochondrial ISC system > transfer phase > scaffold protein *(NFU4/5) (1):
Soltu.DM.11G006270

Coenzyme metabolism > iron-sulfur cluster assembly machinery > mitochondrial ISC system > transfer phase > assembly factor *(INDL) (1):
Soltu.DM.06G034410

Coenzyme metabolism > iron-sulfur cluster assembly machinery > mitochondrial ISC system > transfer phase > assembly factor *(IBA57-1) (1):
Soltu.DM.08G025910

7 > 12 > 2 > 2 > 5 (2):
Soltu.DM.01G045550 Soltu.DM.01G045580

Coenzyme metabolism > iron-sulfur cluster assembly machinery > mitochondrial ISC system > transfer phase > chaperone *(HSCB) (1):
Soltu.DM.01G002550
